4 hydroxyphenylacetate catabolism in Helicobacter saguini MIT 97 6194
Subsystem of EMBL GEMs Helicobacter saguini MIT 97 6194, a genome-scale metabolic model of Helicobacter saguini MIT 97 6194. It holds 4 reactions and 1 gene.
The model file names no subsystems; reactions are grouped by the subsystem or pathway that their identifiers have in BiGG, VMH, KEGG or MetaCyc, so a group may be only a fragment of its pathway.

reaction | equation | compartment | EC | gene rule | PMID
4 hydroxyphenylacetate 3 monooxygenase FADH2 | FADH2 + O2 + 4-Hydroxyphenylacetate -> FAD + H2O + 3-4-Dihydroxyphenylacetate | cytosol | 1.14.14.9 | - | -
3 4 dihydroxyphenylacetate 2 3 dioxygenase | O2 + 3-4-Dihydroxyphenylacetate -> H+ + 2-Hydroxy-5-carboxymethylmuconate-Semialdehyde | cytosol | 1.13.11.15 | - | -
5 carboxymethyl 2 hydroxymuconate delta isomerase | 5-Carboxymethyl-2-hydroxymuconate -> 5-Carboxy-2-oxohept-3-enedioate | cytosol | 5.3.3.10 | - | -
5 carboxy 2 oxohept 3 enedioate decarboxylation | H+ + 5-Carboxy-2-oxohept-3-enedioate -> CO2 + 2-Hydroxyhepta-2-4-dienedioate | cytosol | - | WP_034571258.1 | -